# Biosynthesis of unsaturated fatty acids - Pectobacterium colocasium
KEGG pathway pcoa01040
Organism: Pectobacterium colocasium (Prokaryotes > Bacteria > Enterobacteria > Pectobacterium)
Genes are placed on KEGG's reference pathway by orthology. The organism may not use every step.
Only part of this genome's gene assignments is listed here.
Class: Metabolism > Lipid metabolism

Reactions:
  Palmitoyl-CoA => Hexadecanoic acid. Palmitoyl-CoA + H2O <=> CoA + Hexadecanoic acid (R01274, EC 3.1.2.2, 3.1.2.-). Catalysed by acyl-CoA thioesterase I: tesA (PJ912_20295).
